Circadian entrainment - Lemur catta (Ring-tailed lemur)
KEGG pathway lcat04713
Organism: Lemur catta (Ring-tailed lemur) (Eukaryotes > Animals > Mammals > Primates)
Genes are placed on KEGG's reference pathway by orthology. The organism may not use every step.
Class: Organismal Systems > Environmental adaptation

Circadian entrainment is a fundamental property by which the period of the internal biological clock is entrained by recurring exogenous signals, such that the organism's endocrine and behavioral rhythms are synchronized to environmental cues. In mammals, a master clock is located in the suprachiasmatic nuclei (SCN) of the hypothalamus and may synchronize circadian oscillators in peripheral tissues. Light signal is the dominant synchronizer for master SCN clock. Downstream from the retina, glutamate and PACAP are released and trigger the activation of signal transduction cascades, including CamKII and nNOS activity, cAMP- and cGMP-dependent protein kinases, and mitogen-activated protein kinase (MAPK). Of non-photic entrainment, important phase shifting capabilities have been found for melatonin, which inhibits light-induced phase shifts through inhibition of adenylate cyclase (AC). Multiple entrainment pathways converge into CREB regulation. In turn, phosphorylated CREB activates clock gene expression.

Interactions and regulation (reference wiring, genes placed by orthology)
  Key: -> activation, -| inhibition, => induced expression, =| repressed expression, --- binding, -+- dissociation, ..> indirect effect, -/- lost interaction, ... state change.
  ITPR1/ITPR3 is linked to NOS1 and CALML3 group (CALML3, CALML5, CALM3, CALML4, CALML6, CALM2, CALM1, 123636681 [CALM]) via Calcium cation
  CALML3 group -> CAMK2D group (CAMK2D, CAMK2A, CAMK2B, CAMK2G)
  CAMK2D group -> NOS1 (phosphorylation)
  CAMK2D group -> MAPK1/MAPK3 (indirect effect)
  NOS1 is linked to MAPK1/MAPK3 and RASD1 via Nitric oxide
  NOS1 --- C3H1orf226
  C3H1orf226 --- RASD1
  RASD1 -> GNAI2 group (GNAI2, GNAI3, GNAI1, GNAO1, GNB1, GNB2, GNB3, GNB4, GNB5, GNG3, GNG4, GNG7, GNG8, GNG10, GNG11, GNG12, GNG14, GNG13, GNGT1, GNGT2, 123648542 [GNG5])
  GNAI2 group -> MAPK1/MAPK3 (indirect effect)
  MAPK1/MAPK3 -> RPS6KA5 (phosphorylation)
  RPS6KA5 -> CREB1 (phosphorylation)
  CREB1 => PER1/PER2/PER3; FOS
  RYR1/RYR2/RYR3 is linked to NOS1 and CALML3 group via Calcium cation
  L-Glutamate is linked to GRIA1 group (GRIA1, GRIA2, GRIA3, GRIA4) and GRIN1 group (GRIN1, GRIN2A, GRIN2B, GRIN2C, GRIN2D) (relation type not given)
  GRIN1 group is linked to NOS1 and CALML3 group via Calcium cation
  GRIN1 group -> CACNA1G/CACNA1H/CACNA1I (indirect effect)
  CACNA1G/CACNA1H/CACNA1I is linked to NOS1 and CALML3 group via Calcium cation
  GRIA1 group -> GRIN1 group (indirect effect)
  GRIN1 group -> CACNA1C/CACNA1D (indirect effect)
  CACNA1C/CACNA1D is linked to CALML3 group and NOS1 via Calcium cation
  NOS1 is linked to GUCY1A1 group (GUCY1A1, GUCY1A2, GUCY1B1, 123649083 [GUCY1B]) via Nitric oxide
  GUCY1A1 group is linked to PRKG1/PRKG2 via 3',5'-Cyclic GMP
  PRKG1/PRKG2 -> CREB1 (indirect effect)
  ADCYAP1 -> ADCYAP1R1
  ADCYAP1R1 -> GNB1 group (GNB1, GNB2, GNB3, GNB4, GNB5, GNG3, GNG4, GNG7, GNG8, GNG10, GNG11, GNG12, GNG14, GNG13, GNGT1, GNGT2, 123622308 [GNAS], 123622310 [GNAS], 123648542 [GNG5])
  GNB1 group -> ADCY1 group (ADCY1, ADCY2, ADCY3, ADCY4, ADCY5, ADCY6, ADCY7, ADCY8, ADCY9, ADCY10, 123632900 [ADCY10])
  ADCY1 group is linked to PRKACB/PRKACA via 3',5'-Cyclic AMP
  PRKACB/PRKACA -> CREB1 (phosphorylation)
  PRKACB/PRKACA -> RPS6KA5 (indirect effect)
  ADCYAP1R1 -> 123622308 [GNAS]/123622310 [GNAS]
  123622308 [GNAS]/123622310 [GNAS] -> ADCY1 group
  123622308 [GNAS]/123622310 [GNAS] -+- GNB2 group (GNB1, GNB2, GNB3, GNB4, GNB5, GNG3, GNG4, GNG7, GNG8, GNG10, GNG11, GNG12, GNG14, GNG13, GNGT1, GNGT2, 123648542 [GNG5])
  GNB2 group -> MAPK1/MAPK3 (indirect effect)
  RASD1 -| GNB2 group; PRKACB/PRKACA (indirect effect)
  Melatonin is linked to MTNR1B and MTNR1A (relation type not given)
  MTNR1B -> GNAI3 group (GNAI2, GNAI3, GNAI1, GNB1, GNB2, GNB3, GNB4, GNB5, GNG3, GNG4, GNG7, GNG8, GNG10, GNG11, GNG12, GNG14, GNG13, GNGT1, GNGT2, 123648542 [GNG5]); GNAQ group (GNAQ, GNB1, GNB2, GNB3, GNB4, GNB5, GNG3, GNG4, GNG7, GNG8, GNG10, GNG11, GNG12, GNG14, GNG13, GNGT1, GNGT2, 123648542 [GNG5])
  GNAI3 group -| ADCY1 group
  GNAQ group -> PLCB4 group (PLCB4, PLCB1, PLCB2, PLCB3)
  PLCB4 group is linked to PRKCA/PRKCB/PRKCG via Diacylglycerol
  MTNR1A -> GNAI3 group
  GNAI3 group -> KCNJ3 group (KCNJ3, KCNJ6, KCNJ9, KCNJ5, 123650029 [KCNJ3])

Genes
  CACNA1G (123620133): LOW QUALITY PROTEIN: voltage-dependent T-type calcium channel subunit alpha-1G [K04854]
  GNGT2 (123620748): guanine nucleotide-binding protein G(I)/G(S)/G(O) subunit gamma-T2 [K04549]
  RASD1 (123621085): dexamethasone-induced Ras-related protein 1 isoform X1 [K07843]
  PRKCA (123621118): protein kinase C alpha type isoform X1 [K02677; EC 2.7.11.13]
  ADCYAP1 (123621481): pituitary adenylate cyclase-activating polypeptide [K05262]
  PLCB4 (123622057): 1-phosphatidylinositol 4,5-bisphosphate phosphodiesterase beta-4 isoform X1 [K05858; EC 3.1.4.11]
  PLCB1 (123622065): 1-phosphatidylinositol 4,5-bisphosphate phosphodiesterase beta-1 isoform X1 [K05858; EC 3.1.4.11]
  123622308: neuroendocrine secretory protein 55-like [K04632]
  123622310: guanine nucleotide-binding protein G(s) subunit alpha isoforms short isoform X1 [K04632]
  GNB5 (123622795): guanine nucleotide-binding protein subunit beta-5 [K04539]
  CALML3 (123623035): calmodulin-like protein 3 [K02183]
  CALML5 (123623036): calmodulin-like protein 5 [K02183]
  CACNA1D (123623167): voltage-dependent L-type calcium channel subunit alpha-1D [K04851]
  GNAI2 (123623249): guanine nucleotide-binding protein G(i) subunit alpha-2 [K04630]
  ITPR1 (123623574): inositol 1,4,5-trisphosphate receptor type 1 isoform X1 [K04958]
  GRIN2D (123623873): glutamate receptor ionotropic, NMDA 2D [K05212]
  GNG8 (123623917): guanine nucleotide-binding protein G(I)/G(S)/G(O) subunit gamma-8 [K04544]
  CALM3 (123623919): calmodulin-3 [K02183]
  PLCB2 (123624366): 1-phosphatidylinositol 4,5-bisphosphate phosphodiesterase beta-2 isoform X1 [K05858; EC 3.1.4.11]
  RYR1 (123624371): ryanodine receptor 1 isoform X1 [K04961]
  PRKCG (123624654): LOW QUALITY PROTEIN: protein kinase C gamma type [K19663; EC 2.7.11.13]
  GNAO1 (123625313): guanine nucleotide-binding protein G(o) subunit alpha isoform X1 [K04534]
  ADCY7 (123625466): adenylate cyclase type 7 isoform X1 [K08047; EC 4.6.1.1]
  MAPK1 (123626228): mitogen-activated protein kinase 1 [K04371; EC 2.7.11.24]
  NOS1 (123626251): nitric oxide synthase, brain [K13240; EC 1.14.13.39]
  PRKG2 (123627373): cGMP-dependent protein kinase 2 isoform X1 [K19477; EC 2.7.11.12]
  GNG4 (123627584): guanine nucleotide-binding protein G(I)/G(S)/G(O) subunit gamma-4 [K04541]
  RYR2 (123627597): ryanodine receptor 2 isoform X1 [K04962]
  CAMK2D (123627700): calcium/calmodulin-dependent protein kinase type II subunit delta isoform X1 [K04515; EC 2.7.11.17]
  GRIA3 (123628103): glutamate receptor 3 [K05199]
  GNB4 (123630284): guanine nucleotide-binding protein subunit beta-4 [K04538]
  ADCY5 (123630472): adenylate cyclase type 5 isoform X1 [K08045; EC 4.6.1.1]
  KCNJ6 (123630738): G protein-activated inward rectifier potassium channel 2 [K05000]
  GNG13 (123631427): guanine nucleotide-binding protein G(I)/G(S)/G(O) subunit gamma-13 [K04547]
  CACNA1H (123631435): LOW QUALITY PROTEIN: voltage-dependent T-type calcium channel subunit alpha-1H [K04855]
  GNB2 (123631640): guanine nucleotide-binding protein G(I)/G(S)/G(T) subunit beta-2 [K04537]
  CALML4 (123631755): calmodulin-like protein 4 [K02183]
  ADCY9 (123632319): adenylate cyclase type 9 isoform X1 [K08049; EC 4.6.1.1]
  GRIN2A (123632367): glutamate receptor ionotropic, NMDA 2A isoform X1 [K05209]
  PRKCB (123632490): protein kinase C beta type isoform X1 [K19662; EC 2.7.11.13]
  MAPK3 (123632778): mitogen-activated protein kinase 3 isoform X1 [K04371; EC 2.7.11.24]
  ITPR3 (123632820): inositol 1,4,5-trisphosphate receptor type 3 isoform X1 [K04960]
  RYR3 (123632875): ryanodine receptor 3 [K04963]
  123632900: adenylate cyclase type 10-like isoform X1 [K11265; EC 4.6.1.1]
  GNG7 (123633190): guanine nucleotide-binding protein G(I)/G(S)/G(O) subunit gamma-7 [K04543]
  PER3 (123634532): period circadian protein homolog 3 isoform X1 [K21945]
  CALML6 (123634905): LOW QUALITY PROTEIN: calmodulin-like protein 6 [K02183]
  ADCY10 (123634947): adenylate cyclase type 10 [K11265; EC 4.6.1.1]
  GNAI3 (123635002): guanine nucleotide-binding protein G(i) subunit alpha-3 [K04630]
  KCNJ9 (123635181): G protein-activated inward rectifier potassium channel 3 [K05002]
  C3H1orf226 (123635236): uncharacterized protein C1orf226 homolog isoform X1 [K16513]
  PRKACB (123635476): cAMP-dependent protein kinase catalytic subunit beta isoform X1 [K04345; EC 2.7.11.11]
  GNG12 (123635536): guanine nucleotide-binding protein G(I)/G(S)/G(O) subunit gamma-12 [K04347]
  GNB1 (123636000): guanine nucleotide-binding protein G(I)/G(S)/G(T) subunit beta-1 [K04536]
  ADCY3 (123636670): adenylate cyclase type 3 [K08043; EC 4.6.1.1]
  123636681: calmodulin-alpha-like [K02183]
  CALM2 (123636893): calmodulin-2 [K02183]
  GNG14 (123637148): LOW QUALITY PROTEIN: putative guanine nucleotide-binding protein G(I)/G(S)/G(O) subunit gamma-14 [K04347]
  MTNR1A (123637718): melatonin receptor type 1A [K04285]
  PRKACA (123637748): cAMP-dependent protein kinase catalytic subunit alpha isoform X1 [K04345; EC 2.7.11.11]
  GRIA1 (123638043): glutamate receptor 1 isoform X1 [K05197]
  CAMK2A (123638072): calcium/calmodulin-dependent protein kinase type II subunit alpha [K04515; EC 2.7.11.17]
  GUCY1A1 (123638509): guanylate cyclase soluble subunit alpha-1 [K12318; EC 4.6.1.2]
  GUCY1B1 (123638510): guanylate cyclase soluble subunit beta-1 isoform X1 [K12319; EC 4.6.1.2]
  GRIA2 (123638517): glutamate receptor 2 isoform X1 [K05198]
  GRIN2B (123639979): glutamate receptor ionotropic, NMDA 2B [K05210]
  GNB3 (123640104): guanine nucleotide-binding protein G(I)/G(S)/G(T) subunit beta-3 [K07825]
  CACNA1C (123640189): voltage-dependent L-type calcium channel subunit alpha-1C isoform X1 [K04850]
  CACNA1I (123640335): voltage-dependent T-type calcium channel subunit alpha-1I [K04856]
  ADCY6 (123640442): adenylate cyclase type 6 isoform X1 [K08046; EC 4.6.1.1]
  KCNJ5 (123640996): G protein-activated inward rectifier potassium channel 4 [K04999]
  GNG3 (123641343): guanine nucleotide-binding protein G(I)/G(S)/G(O) subunit gamma-3 [K04540]
  PLCB3 (123641430): 1-phosphatidylinositol 4,5-bisphosphate phosphodiesterase beta-3 isoform X1 [K05858; EC 3.1.4.11]
  GUCY1A2 (123641753): guanylate cyclase soluble subunit alpha-2 isoform X1 [K12318; EC 4.6.1.2]
  GRIA4 (123641763): glutamate receptor 4 isoform X1 [K05200]
  MTNR1B (123641998): LOW QUALITY PROTEIN: melatonin receptor type 1B [K04286]
  PER2 (123643221): period circadian protein homolog 2 isoform X1 [K02633]
  KCNJ3 (123643345): G protein-activated inward rectifier potassium channel 1 isoform X1 [K04997]
  CREB1 (123644073): cyclic AMP-responsive element-binding protein 1 isoform X1 [K05870]
  ADCY8 (123644339): adenylate cyclase type 8 isoform X1 [K08048; EC 4.6.1.1]
  RPS6KA5 (123645483): ribosomal protein S6 kinase alpha-5 isoform X1 [K04445; EC 2.7.11.1]
  GRIN1 (123645581): glutamate receptor ionotropic, NMDA 1 [K05208]
  CALM1 (123645611): calmodulin-1 [K02183]
  GNAQ (123646308): guanine nucleotide-binding protein G(q) subunit alpha [K04634]
  FOS (123646534): proto-oncogene c-Fos [K04379]
  GNG10 (123646542): guanine nucleotide-binding protein G(I)/G(S)/G(O) subunit gamma-10 isoform X1 [K04545]
  GNAI1 (123647150): guanine nucleotide-binding protein G(i) subunit alpha-1 [K04630]
  GNGT1 (123647151): guanine nucleotide-binding protein G(T) subunit gamma-T1 [K04548]
  ADCY1 (123647256): adenylate cyclase type 1 [K08041; EC 4.6.1.1]
  GNG11 (123647376): guanine nucleotide-binding protein G(I)/G(S)/G(O) subunit gamma-11 [K04546]
  CAMK2B (123647608): calcium/calmodulin-dependent protein kinase type II subunit beta isoform X1 [K04515; EC 2.7.11.17]
  ADCYAP1R1 (123647787): pituitary adenylate cyclase-activating polypeptide type I receptor isoform X1 [K04587]
  ADCY2 (123648063): adenylate cyclase type 2 [K08042; EC 4.6.1.1]
  123648542: guanine nucleotide-binding protein G(I)/G(S)/G(O) subunit gamma-5-like [K04542]
  123649083: guanylate cyclase soluble subunit beta-2-like [K12319; EC 4.6.1.2]
  123650029: potassium inwardly-rectifying channel subfamily J member 3 [K04997]
  CAMK2G (123650285): calcium/calmodulin-dependent protein kinase type II subunit gamma isoform X1 [K04515; EC 2.7.11.17]
  PRKG1 (123650455): cGMP-dependent protein kinase 1 isoform X1 [K07376; EC 2.7.11.12]
  ADCY4 (123650680): adenylate cyclase type 4 isoform X1 [K08044; EC 4.6.1.1]
  GRIN2C (123650764): glutamate receptor ionotropic, NMDA 2C [K05211]
  PER1 (123650921): period circadian protein homolog 1 isoform X1 [K21944]

Compounds on the reference map, across all species
L-Glutamate; Calcium cation; Diacylglycerol; Potassium cation; Nitric oxide; 3',5'-Cyclic AMP; 3',5'-Cyclic GMP; Sodium cation; Melatonin

Related pathways
  MAPK signaling pathway; Circadian rhythm
